One subsystem of EMBL GEMs Myroides profundi D25, a genome-scale metabolic model of Myroides profundi D25: 10 reactions and 5 genes.
The model file names no subsystems; reactions are grouped by the subsystem or pathway that their identifiers have in BiGG, VMH, KEGG or MetaCyc, so a group may be only a fragment of its pathway.

- L-Arginine + H2O => Urea + L Ornithine in the cytosol. Arginase (EC 3.5.3.1), encoded by WP_074761198.1.
- Carbamoyl phosphate + L Ornithine <=> L-Citrulline + H+ + Phosphate in the cytosol. Ornithine carbamoyltransferase (EC 2.1.3.3), no gene assigned.
- (R)-2,3-Dihydroxy-3-methylpentanoate => H2O + R 2 Oxo 3 methylpentanoate in the cytosol. Dihydroxy acid dehydratase  2 3 dihydroxy 3 methylpentanoate, no gene assigned.
- H2O + L-Isoleucine + NAD+ <=> H+ + NADH + Ammonium + R 2 Oxo 3 methylpentanoate in the cytosol. Isoleucine dehydrogenase (EC 1.4.1.20, 1.4.1.9), encoded by WP_041888845.1.
- L-Glutamine + 5-[(5-phospho-1-deoxyribulos-1-ylamino)methylideneamino]-1-(5-phosphoribosyl)imidazole-4-carboxamide => 5-Amino-1-(5-Phospho-D-ribosyl)imidazole-4-carboxamide + D-erythro-1-(Imidazol-4-yl)glycerol 3-phosphate + L-Glutamate + 2 H+ in the cytosol. Imidazole glycerol 3 phosphate synthase (EC 2.4.2.-, 4.1.3.-, 4.3.2.), encoded by WP_041893130.1.
- L-Glutamate + 3-(Imidazol-4-yl)-2-oxopropyl phosphate => 2-Oxoglutarate + H+ + L-Histidinol phosphate in the cytosol. Histidinol phosphate transaminase (EC 2.6.1.9), encoded by WP_041894745.1.
- CoA + NAD+ + S Methylmalonate semialdehyde => CO2 + NADH + Propanoyl-CoA in the cytosol. Methylmalonate semialdehyde dehydrogenase  acylating, no gene assigned.
- H2O + S-Ribosyl-L-homocysteine => L-Homocysteine + D-Ribose in the cytosol. 5 deoxyribos 5 ylhomocysteinase (EC 4.4.1.21), no gene assigned.
- O-Succinyl-L-homoserine + Methanethiol => H+ + L-Methionine + Succinate in the cytosol. O succinylhomoserine lyase  methanethiol (EC 4.2.99.9), no gene assigned.
- L-Cysteine + H2O => H+ + Hydrogen sulfide + Ammonium + Pyruvate in the cytosol. Tryptophanase  L cysteine (EC 4.4.1.1, 4.4.1.28, 4.4.1.8), encoded by WP_041888577.1.

Subsystem: Amino acids and related molecules